(R)-pantothenate biosynthesis in Spirochaeta isovalerica

Class: Cofactor biosynthesis. Proteins placed by automatic annotation (unreviewed entries).

Sub-pathway: (R)-pantoate from 3-methyl-2-oxobutanoate
Step 1 of 2: 3-methyl-2-oxobutanoate hydroxymethyltransferase (EC 2.1.2.11). Genes: panB (HNR50_001489, A0A841R8Z7)
  (6R)-5,10-methylene-5,6,7,8-tetrahydrofolate + 3-methyl-2-oxobutanoate + H2O = 2-dehydropantoate + (6S)-5,6,7,8-tetrahydrofolate [RHEA:11824]

Sub-pathway: beta-alanine from L-aspartate
Step 1 of 1: aspartate 1-decarboxylase (EC 4.1.1.11). Genes: panD (HNR50_001484, A0A841R7L9)
  L-aspartate + H(+) = beta-alanine + CO2 [RHEA:19497]

Sub-pathway: (R)-pantothenate from (R)-pantoate and beta-alanine
Step 1 of 1: pantoate--beta-alanine ligase (AMP-forming) (EC 6.3.2.1). Genes: panC (HNR50_001488, A0A841R9Z3)
  (R)-pantoate + beta-alanine + ATP = (R)-pantothenate + AMP + diphosphate + H(+) [RHEA:10912]
